Prkra
Organism: Mus musculus (translated from human by orthology)
Identifier: Q9WTX2
Protein name: Interferon-inducible double-stranded RNA-dependent protein kinase activator A

Regulation collected from pathway and interaction resources:
- Eif2ak2 (Interferon-induced, double-stranded RNA-activated protein kinase) acts on Prkra [BioGRID, DIP, HINT, HPRD, HuRI, InnateDB, IntAct, Lit-BM-17, Macrophage, PhosphoPoint; PMID 11985496, 16785445, 14585331, 21903422, 29231267, 32707033, 9687506, 11238927, 32296183, 23455922, 24778252, 10988289]
- Foxp3 (Forkhead box protein P3) regulates transcription of Prkra [HTRIdb; PMID 20554955]
- Binding partners, no direction known: Adarb1 [HINT, HuRI; PMID 33961781, 35914814]; Ago2 [HINT, HPRD, SPIKE; PMID 16424907, 23661684]; Cops6 [HPRD, SPIKE; PMID 16169070]; Gdf9 [HPRD, SPIKE; PMID 16169070]; Lyar [HINT, IntAct; PMID 33961781, 21516116, 25416956, 31515488]; Nkrf [HINT, HuRI, IntAct; PMID 33961781, 34133714, 21900206, 32296183]; Prkra [HINT, HPRD, HuRI, IntAct, Lit-BM-17; PMID 15358534, 22214662, 29231267, 16169070, 21900206, 25416956, 32296183]; Rb1 [HPRD, SPIKE; PMID 9010216, 16189514]; Rigi [HINT, IntAct; PMID 23870315, 28591694]; Rpl36 [HINT, SPIKE; PMID 17353931, 33961781]; Setdb1 [HPRD, SPIKE; PMID 16169070]; Stau1 [HINT, HuRI, IntAct; PMID 33961781, 32296183]; Strbp [HINT, HuRI, IntAct; PMID 33961781, 32296183]; Tarbp2 [HINT, HPRD, HuRI, IntAct, Lit-BM-17, SPIKE; PMID 16424907, 25910212, 29231267, 33961781, 21900206, 25416956, 32296183, 24778252]; Tp53 [HPRD, SPIKE; PMID 9010216, 16713569]; Ube2i [Lit-BM-17, SPIKE; PMID 22214662, 18624398]; Zmat4 [HINT, HuRI, IntAct; PMID 33961781, 32296183]